A KEGG organism pathway
Organism: Duffyella gerundensis (Prokaryotes > Bacteria > Enterobacteria > Duffyella)
Genes are placed on KEGG's reference pathway by orthology. The organism may not use every step.

[Reactions]
* L-Glutamate => L-Glutamyl 5-phosphate. ATP + L-Glutamate <=> ADP + L-Glutamyl 5-phosphate (R00239, EC 2.7.2.11). Catalysed by glutamate 5-kinase: proB (EM595_0886).
* L-Glutamyl 5-phosphate => L-Glutamate 5-semialdehyde. L-Glutamate 5-semialdehyde + Orthophosphate + NADP+ <=> L-Glutamyl 5-phosphate + NADPH + H+ (R03313, EC 1.2.1.41). Catalysed by glutamate-5-semialdehyde dehydrogenase: proA (EM595_0887).

This pathway is Carbapenem biosynthesis - Duffyella gerundensis.
KEGG pathway ege00332
Class: Metabolism > Biosynthesis of other secondary metabolites
